# External stimuli response > light > UV-A/blue light > phototropin-mediated photoperception > regulator kinase (BLUS)

Organism: Solanum tuberosum
Source: MapMan bin assignment (PLAZA 5.0)

Genes assigned to this bin (1):
- LOC102581874 (serine/threonine-protein kinase BLUS1)

Identifier: 26.1.2.2.2
Parent bin: External stimuli response > light > UV-A/blue light > phototropin-mediated photoperception
